Organism: Steinernema glaseri. Proteins placed by automatic annotation (unreviewed entries).

Member: alkylglycerone-phosphate synthase (EC 2.5.1.26). Genes: A0A1I8AR67
  a long chain fatty alcohol + a 1-acylglycerone 3-phosphate = a 1-O-alkylglycerone 3-phosphate + a long-chain fatty acid + H(+) [RHEA:36171]

Pathway: ether lipid biosynthesis (glycerolipid metabolism) in Steinernema glaseri.
